Organism: Usitatibacter palustris Swamp67, genome GCF_013003985.1 (Betaproteobacteria); 5 of 5 orthologous groups of one pathway present.

- GcvP1, Glycine cleavage system protein P (pyridoxal-binding), N-terminal domain (COG0403; EC 1.4.4.2): DSM104440_RS11285 (WP_171162660.1, 958 aa)
- GcvP2, Glycine cleavage system protein P (pyridoxal-binding), C-terminal domain (COG1003; EC 1.4.4.2): DSM104440_RS11285 (WP_171162660.1, 958 aa)
- GcvT, Glycine cleavage system protein T (aminomethyltransferase) (COG0404; EC 2.1.2.10): DSM104440_RS11295 (WP_212758045.1, 360 aa)
- GcvH, Glycine cleavage system protein H (lipoate-binding) (COG0509): DSM104440_RS11290 (WP_171162662.1, 126 aa)
- Lpd, Dihydrolipoyl dehydrogenase (COG1249; EC 1.8.1.4): DSM104440_RS06935 (WP_171161301.1, 614 aa), DSM104440_RS07835 (WP_171161458.1, 469 aa), DSM104440_RS08725 (WP_171161709.1, 476 aa), DSM104440_RS17515 (WP_171164931.1, 733 aa)

Pathway or system: Glycine cleavage.
